Peptidoglycan biosynthesis in Candidatus Rhodoluna planktonica

Class: Cell wall biogenesis. Proteins placed by automatic annotation (unreviewed entries).

Member: D-alanine--D-alanine ligase (EC 6.3.2.4). Genes: ddl (A4Z71_05025, A0A1D9DZS2), ddl (A4Z71_06900, A0A1D9E143)
  2 D-alanine + ATP = D-alanyl-D-alanine + ADP + phosphate + H(+) [RHEA:11224]
Member: UDP-N-acetylmuramate dehydrogenase (EC 1.3.1.98). Genes: murB (A4Z71_00925, A0A1D9DXS7)
  UDP-N-acetyl-alpha-D-muramate + NADP(+) = UDP-N-acetyl-3-O-(1-carboxyvinyl)-alpha-D-glucosamine + NADPH + H(+) [RHEA:12248]
Member: glutamate racemase (EC 5.1.1.3). Genes: murI (A4Z71_04870, A0A1D9DZQ5)
  L-glutamate = D-glutamate [RHEA:12813]
Member: UDP-N-acetylmuramoyl-L-alanine--D-glutamate ligase (EC 6.3.2.9). Genes: murD (A4Z71_04155, A0A1D9DZC5)
  UDP-N-acetyl-alpha-D-muramoyl-L-alanine + D-glutamate + ATP = UDP-N-acetyl-alpha-D-muramoyl-L-alanyl-D-glutamate + ADP + phosphate + H(+) [RHEA:16429]
Member: UDP-N-acetylglucosamine 1-carboxyvinyltransferase (EC 2.5.1.7). Genes: murA (A4Z71_05040, A0A1D9DZT4)
  phosphoenolpyruvate + UDP-N-acetyl-alpha-D-glucosamine = UDP-N-acetyl-3-O-(1-carboxyvinyl)-alpha-D-glucosamine + phosphate [RHEA:18681]
Member: UDP-N-acetylmuramate--L-alanine ligase (EC 6.3.2.8). Genes: murC (A4Z71_04140, A0A1D9DZC8)
  UDP-N-acetyl-alpha-D-muramate + L-alanine + ATP = UDP-N-acetyl-alpha-D-muramoyl-L-alanine + ADP + phosphate + H(+) [RHEA:23372]
Member: UDP-N-acetylmuramoyl-tripeptide--D-alanyl-D-alanine ligase (EC 6.3.2.10). Genes: murF (A4Z71_04165, A0A1D9DZG9)
  D-alanyl-D-alanine + UDP-N-acetyl-alpha-D-muramoyl-L-alanyl-gamma-D-glutamyl-meso-2,6-diaminopimelate + ATP = UDP-N-acetyl-alpha-D-muramoyl-L-alanyl-gamma-D-glutamyl-meso-2,6-diaminopimeloyl-D-alanyl-D-alanine + ADP + phosphate + H(+) [RHEA:28374]
Member: phospho-N-acetylmuramoyl-pentapeptide-transferase (EC 2.7.8.13). Genes: mraY (A4Z71_04160, A0A1D9DZE4)
  UDP-N-acetyl-alpha-D-muramoyl-L-alanyl-gamma-D-glutamyl-meso-2,6-diaminopimeloyl-D-alanyl-D-alanine + di-trans,octa-cis-undecaprenyl phosphate = di-trans,octa-cis-undecaprenyl diphospho-N-acetyl-alpha-D-muramoyl-L-alanyl-D-glutamyl-meso-2,6-diaminopimeloyl-D-alanyl-D-alanine + UMP [RHEA:28386]
Member: undecaprenyldiphospho-muramoylpentapeptide beta-N-acetylglucosaminyltransferase (EC 2.4.1.227). Genes: murG (A4Z71_04145, A0A1D9DZD7)
  di-trans,octa-cis-undecaprenyl diphospho-N-acetyl-alpha-D-muramoyl-L-alanyl-D-glutamyl-meso-2,6-diaminopimeloyl-D-alanyl-D-alanine + UDP-N-acetyl-alpha-D-glucosamine = di-trans,octa-cis-undecaprenyl diphospho-[N-acetyl-alpha-D-glucosaminyl-(1->4)]-N-acetyl-alpha-D-muramoyl-L-alanyl-D-glutamyl-meso-2,6-diaminopimeloyl-D-alanyl-D-alanine + UDP + H(+) [RHEA:31227]
Other members. Genes: murE (A4Z71_04170, A0A1D9DZE9)
